One subsystem of EMBL GEMs Pseudomonas kuykendallii NRRL B 59562, a genome-scale metabolic model of Pseudomonas kuykendallii NRRL B 59562: 4 reactions and 7 genes.
The model file names no subsystems; reactions are grouped by the subsystem or pathway that their identifiers have in BiGG, VMH, KEGG or MetaCyc, so a group may be only a fragment of its pathway.

1. Methylglyoxal synthase, EC 4.2.3.3
   Dihydroxyacetone phosphate -> Methylglyoxal + Phosphate  (cytosol)
   Genes: none (spontaneous)

2. Aldose reductase (methylglyoxal), EC 1.1.1.-
   H+ + Methylglyoxal + NADPH -> Acetol + NADP+  (cytosol)
   Genes: WP_090224479.1 or WP_090227193.1 or WP_090230473.1

3. Lactoylglutathione lyase, EC 4.4.1.5
   Reduced glutathione + Methylglyoxal -> (R)-S-Lactoylglutathione  (cytosol)
   Genes: WP_090224800.1 or WP_090229720.1

4. Hydroxyacylglutathione hydrolase, EC 3.1.2.6
   H2O + (R)-S-Lactoylglutathione -> Reduced glutathione + H+ + D-Lactate  (cytosol)
   Genes: WP_090224792.1 or WP_090230969.1

Genes: WP_090224479.1, WP_090227193.1, WP_090230473.1, WP_090224792.1, WP_090230969.1, WP_090224800.1, WP_090229720.1

Subsystem: Methylglyoxal Metabolism